Organism: Petunia axillaris
Source: MapMan bin assignment (PLAZA 5.0)

Protein kinase (2):
Peaxi162Scf00064g01525, Peaxi162Scf00699g00653

Alpha-AURORA kinase activator (1):
Peaxi162Scf00620g00235

SNARE vesicle fusion complex (13):
Peaxi162Scf00047g01029, Peaxi162Scf00107g01117, Peaxi162Scf00149g01112, Peaxi162Scf00186g01112, Peaxi162Scf00186g01114, Peaxi162Scf00325g00079, Peaxi162Scf00351g00119, Peaxi162Scf00367g00010, Peaxi162Scf00472g00222, Peaxi162Scf00517g00424, Peaxi162Scf00534g00007, Peaxi162Scf00715g00120, Peaxi162Scf00817g00123

Assembly protein (2):
Peaxi162Scf00271g00120, Peaxi162Scf00013g03440

Maturation factor (1):
Peaxi162Scf00670g00114

Phragmoplastin (5):
Peaxi162Scf00084g00718, Peaxi162Scf00102g01047, Peaxi162Scf00103g01918, Peaxi162Scf00655g00120, Peaxi162Scf00786g00116

Phragmoplastin-interacting factor (1):
Peaxi162Scf00408g00034

MapMan bin: Cell cycle organisation > cytokinesis > cell-plate formation
Identifier: 13.4.2
Parent bin: Cell cycle organisation > cytokinesis
Child terms with annotated genes: Cell cycle organisation > cytokinesis > cell-plate formation > protein kinase (alpha-AURORA/AUR) (2); Cell cycle organisation > cytokinesis > cell-plate formation > alpha-AURORA kinase activator (TPXL2/3) (1); Cell cycle organisation > cytokinesis > cell-plate formation > SNARE cell-plate vesicle fusion complex (13); Cell cycle organisation > cytokinesis > cell-plate formation > cell-plate-SNARE assembly protein (SEC11/KEULE) (2); Cell cycle organisation > cytokinesis > cell-plate formation > cell plate maturation factor (AIR9) (1); Cell cycle organisation > cytokinesis > cell-plate formation > phragmoplastin (DRP1) (5); Cell cycle organisation > cytokinesis > cell-plate formation > phragmoplastin-interacting factor (PHIP1) (1)
